EMBL GEMs Dyella thiooxydans ATSB10: 4 hydroxyphenylacetate catabolism
Organism: Dyella thiooxydans ATSB10
4 reactions and 2 genes.
The model file names no subsystems; reactions are grouped by the subsystem or pathway that their identifiers have in BiGG, VMH, KEGG or MetaCyc, so a group may be only a fragment of its pathway.

1. 3 4 dihydroxyphenylacetate 2 3 dioxygenase, EC 1.13.11.15
   O2 + 3-4-Dihydroxyphenylacetate -> H+ + 2-Hydroxy-5-carboxymethylmuconate-Semialdehyde  (cytosol)

2. 4 carboxy 2 hydroxymuconate 6 semialdehyde dehydrogenase, EC 1.2.1.60
   H2O + Nicotinamide adenine dinucleotide + 2-Hydroxy-5-carboxymethylmuconate-Semialdehyde -> 2 H+ + Nicotinamide adenine dinucleotide - reduced + 5-Carboxymethyl-2-hydroxymuconate  (cytosol)

3. 5 carboxymethyl 2 hydroxymuconate delta isomerase, EC 5.3.3.10
   5-Carboxymethyl-2-hydroxymuconate -> 5-Carboxy-2-oxohept-3-enedioate  (cytosol)

4. 5 carboxy 2 oxohept 3 enedioate decarboxylation
   H+ + 5-Carboxy-2-oxohept-3-enedioate -> CO2 + 2-Hydroxyhepta-2-4-dienedioate  (cytosol)
   Genes: WP_063671065.1 or WP_063672968.1

Genes: WP_063671065.1, WP_063672968.1